Clusters of the STRING functional association network
Organism: Methanocaldococcus jannaschii DSM 2661

Mixed, incl. FtsJ-like methyltransferase, and Protein of unknown function (DUF354): MJ_RS03505, MJ_RS06710, MJ_RS06715, MJ_RS06725, MJ_RS06730
Mixed, incl. RNA splicing, and Radical SAM superfamily: MJ_RS00010, MJ_RS00120, rtcA, artE, thiL, MJ_RS01320, MJ_RS03570, rtcB, MJ_RS03595, MJ_RS03800, ogt, rimI
RNA splicing, and Exosortase/Archaeosortase domain: MJ_RS00120, rtcA, artE, thiL, rtcB
Cytosolic large ribosomal subunit, and Maturation of SSU-rRNA from tricistronic rRNA transcript (SSU-rRNA, 5.8S rRNA, LSU-rRNA): rpl21e, rpl31e, rpl18e, rps9, rps17e, rpl44e, rpl22, rpl29, rpl14, rpl5, rpl6, rpl32e, rpl19e, rpl18, rpl30, rpl12, rpl10, rpl14e, rpl40e, rpl15e, rpl24e
Mixed, incl. Side of membrane, and Peptidase M50: MJ_RS02850, lysS, MJ_RS02860, MJ_RS02880, MJ_RS02885, MJ_RS09575, MJ_RS02890, MJ_RS02895, nikR, MJ_RS04950, MJ_RS04955, MJ_RS05230, MJ_RS05235, pyrH
Mixed, incl. ATP binding protein MinD/FleN, and Glycosyl transferase family 2: MJ_RS02880, MJ_RS02885, MJ_RS09575, MJ_RS02890, MJ_RS02895
Cytosolic large ribosomal subunit: rpl21e, rpl31e, rpl44e, rpl22, rpl29, rpl14, rpl5, rpl6, rpl32e, rpl19e, rpl18, rpl30, rpl10, rpl14e, rpl15e, rpl24e
Mixed, incl. Peptidase M50, and Uridylate kinase activity: MJ_RS02850, lysS, MJ_RS02860, MJ_RS05230, MJ_RS05235, pyrH
Mixed, incl. Pseudouridine synthase, TruD, and Conserved hypothetical protein 95: MJ_RS03085, truD1, MJ_RS03095, MJ_RS03555, MJ_RS07130, truD2, MJ_RS07305
Cytosolic large ribosomal subunit: rpl31e, rpl44e, rpl29, rpl32e, rpl18
Mixed, incl. Clp protease, and Peptidase M20: MJ_RS07985, MJ_RS07990, MJ_RS07995, MJ_RS08000, mjaVM
Mixed, incl. Signaling, and Phosphomannomutase activity: manB, dacZ, MJ_RS05395, MJ_RS05400, MJ_RS05405
Mixed, incl. Endonuclease activity, and Activator: MJ_RS02100, MJ_RS02190, MJ_RS02195, MJ_RS02200, MJ_RS03855, ptr2, MJ_RS05095, trm1, MJ_RS05110, MJ_RS05115, MJ_RS05120, MJ_RS05125, cas6b, MJ_RS07040, MJ_RS07045, MJ_RS07050, MJ_RS07060, rgy
Mostly uncharacterized, incl. Activator, and Armadillo-type fold: MJ_RS02190, MJ_RS02195, MJ_RS02200, MJ_RS03855, ptr2, MJ_RS05095, trm1, MJ_RS05110, MJ_RS05115, MJ_RS05120, MJ_RS05125
Mixed, incl. Met-10+ like-protein, and RNA 5-end processing: MJ_RS05095, trm1, MJ_RS05110, MJ_RS05115, MJ_RS05120, MJ_RS05125
Mixed, incl. Activator, and Armadillo-type fold: MJ_RS02190, MJ_RS02195, MJ_RS02200, MJ_RS03855, ptr2
Mixed, incl. Lon protease, and Symporter activity: MJ_RS02100, cas6b, MJ_RS07040, MJ_RS07045, MJ_RS07050, MJ_RS07060, rgy
Mixed, incl. Tetrapyrrole metabolic process, and Plasma membrane protein complex: cbiD, MJ_RS00420, MJ_RS00425, MJ_RS00430, MJ_RS00435, MJ_RS00440, MJ_RS00445, MJ_RS00450, MJ_RS00710, mjk1, MJ_RS00715, mvp, MJ_RS00735, hemA, cbiT, cobQ, cbiJ, hemC, hemL, MJ_RS03375, MJ_RS03380, MJ_RS03385, MJ_RS03395, hemB, MJ_RS03410, MJ_RS03415, cbiL, cbiH, MJ_RS04670, MJ_RS04675, MJ_0874, MJ_RS04685, MJ_RS04695, MJ_RS04705, cobN, MJ_RS09950, MJ_RS04875, cbiC, cobA, cbiX, hemD, ecfA, cbiQ, cbiN, cbiM, cobY, cbiG, cobD, cbiA, cobS, cbiE, MJ_RS08375, MJ_RS08385, cbiF, cobT
Porphyrin and chlorophyll metabolism, and ATP-binding cassette (ABC) transporter complex: cbiD, MJ_RS00420, MJ_RS00425, MJ_RS00430, MJ_RS00435, MJ_RS00440, MJ_RS00445, MJ_RS00450, MJ_RS00735, hemA, cbiT, cobQ, cbiJ, hemC, hemL, hemB, cbiL, cbiH, MJ_RS04670, MJ_RS04675, MJ_0874, MJ_RS04685, MJ_RS04695, MJ_RS04705, cobN, MJ_RS09950, MJ_RS04875, cbiC, cobA, cbiX, hemD, ecfA, cbiQ, cbiN, cbiM, cobY, cbiG, cobD, cbiA, cobS, cbiE, MJ_RS08375, MJ_RS08385, cbiF, cobT
Porphyrin and chlorophyll metabolism, and Cobalt ion transport: cbiD, MJ_RS00735, hemA, cbiT, cobQ, cbiJ, hemC, hemL, hemB, cbiL, cbiH, MJ_RS04695, MJ_RS04705, cobN, MJ_RS09950, MJ_RS04875, cbiC, cobA, cbiX, hemD, ecfA, cbiQ, cbiN, cbiM, cobY, cbiG, cobD, cbiA, cobS, cbiE, MJ_RS08375, MJ_RS08385, cbiF, cobT
Tetrapyrrole metabolic process, and ATP-binding cassette (ABC) transporter complex: cbiD, MJ_RS00735, hemA, cbiT, cobQ, cbiJ, hemC, hemL, hemB, cbiL, cbiH, cobN, cbiC, cobA, cbiX, hemD, ecfA, cbiQ, cbiN, cbiM, cobY, cbiG, cobD, cbiA, cobS, cbiE, MJ_RS08375, MJ_RS08385, cbiF, cobT
Porphyrin and chlorophyll metabolism: cbiD, MJ_RS00735, hemA, cbiT, cobQ, cbiJ, hemC, hemL, hemB, cbiL, cbiH, cbiC, cobA, cbiX, hemD, cbiG, cobD, cbiA, cbiE, cbiF
Cobalamin biosynthesis: cbiD, cbiT, cobQ, cbiJ, cbiL, cbiH, cbiC, cbiG, cobD, cbiA, cbiE, cbiF
Tetrapyrrole methylase, and Methyltransferase domain: cbiT, cbiJ, cbiL, cbiH, cbiF
Protoporphyrinogen IX metabolic process: hemA, hemC, hemL, hemB, hemD
Cobalt ion transport, and Metal transport protein CbiM/NikMN: ecfA, cbiQ, cbiN, cbiM, MJ_RS08375, MJ_RS08385
Cytosolic large ribosomal subunit: rpl22, rpl14, rpl5, rpl6, rpl19e, rpl30, rpl10, rpl14e
Mixed, incl. ABC 3 transport family, and Lipoprotein: MJ_RS00420, MJ_RS00425, MJ_RS00430, MJ_RS00435, MJ_RS00440, MJ_RS00445, MJ_RS00450, MJ_RS04670, MJ_RS04675, MJ_0874, MJ_RS04685
ABC 3 transport family, and ATP-binding cassette (ABC) transporter complex: MJ_RS00425, MJ_RS00435, MJ_RS00445, MJ_RS04675, MJ_0874, MJ_RS04685
Mixed, incl. Iron ion transport, and Phosphoribosylglycinamide formyltransferase activity: MJ_RS03375, MJ_RS03380, MJ_RS03385, MJ_RS03395, MJ_RS03410, MJ_RS03415
Mixed, incl. Xylose isomerase-like TIM barrel, and FMN-binding split barrel: amzA, MJ_RS01495, MJ_RS06340, MJ_RS06335, MJ_RS08590, MJ_RS08595, MJ_RS08600, MJ_RS08610
Mixed, incl. HEPN domain, and Polymerase, nucleotidyl transferase domain: MJ_RS09285, MJ_RS00740, MJ_RS00745, MJ_RS03180, MJ_RS03190, MJ_RS03195, MJ_RS03200, MJ_RS03205, MJ_RS03215, patS
Mixed, incl. HEPN domain, and Polymerase, nucleotidyl transferase domain: MJ_RS03180, MJ_RS03190, MJ_RS03195, MJ_RS03200, MJ_RS03205
Mixed, incl. Peptidase M24, and Pyruvate-formate lyase-activating enzyme, predicted: amrB, MJ_RS04310, MJ_RS04315, amrS, MJ_RS04340
Mostly uncharacterized, incl. UspA, and Peptidase M20: MJ_RS02385, MJ_RS02390, mtnA, MJ_RS02400, MJ_RS02405, MJ_RS02410, MJ_RS03020, MJ_RS03025, MJ_RS03030, MJ_RS03035, MJ_RS03040
Mixed, incl. Peptidase M20, and Citrate transporter: MJ_RS02385, MJ_RS02390, mtnA, MJ_RS02400, MJ_RS02405, MJ_RS02410
Mixed, incl. UspA, and Sulfite transport: MJ_RS03020, MJ_RS03025, MJ_RS03030, MJ_RS03035, MJ_RS03040
Mostly uncharacterized, incl. Reproduction, and Phosphodiesterase MJ0936/Vps29: MJ_RS03285, ftsZ2, MJ_RS03300, MJ_RS03305, MJ_RS03310, MJ_RS03320, MJ_RS03325, MJ_RS03330, MJ_RS03335, hycI, MJ_RS03345
Mixed, incl. Aspartyl protease, and PhoU-like domain superfamily: MJ_RS03320, MJ_RS03325, MJ_RS03330, MJ_RS03335, hycI
Mixed, incl. Flavin-containing compound metabolic process, and tRNA 2-selenouridine synthase: MJ_RS00265, MJ_RS00270, MJ_RS00275, ribK, MJ_RS00310, MJ_RS00315, MJ_RS00320, MJ_RS00325, MJ_RS00920, ribL, MJ_RS06310, MJ_RS06315, ribC, vhuU
